A KEGG organism pathway
Organism: Ictalurus punctatus (channel catfish) (Eukaryotes > Animals > Fishes > Siluriformes)
Genes are placed on KEGG's reference pathway by orthology. The organism may not use every step.

Reactions
Succinate + Quinone => Fumarate + Hydroquinone. Quinone + Succinate <=> Hydroquinone + Fumarate (R02164, EC 1.3.5.1). Catalysed by succinate dehydrogenase (ubiquinone) flavoprotein subunit: sdha (108272761); succinate dehydrogenase (ubiquinone) iron-sulfur subunit: sdhb (100528601); succinate dehydrogenase (ubiquinone) cytochrome b560 subunit: sdhc (108280353); succinate dehydrogenase (ubiquinone) membrane anchor subunit: sdhdb (108277787).
Ubiquinone + NADH + H+ => Ubiquinol + NAD+. Ubiquinone + NADH + H+ + 4 H+ <=> Ubiquinol + NAD+ + 4 H+ (R11945, EC 7.1.1.2). Catalysed by NADH-ubiquinone oxidoreductase chain 1: ND1 (804880); NADH-ubiquinone oxidoreductase chain 2: ND2 (804883); NADH-ubiquinone oxidoreductase chain 3: ND3 (804878); NADH-ubiquinone oxidoreductase chain 4: ND4 (804882); NADH-ubiquinone oxidoreductase chain 4L: ND4L (804881); NADH-ubiquinone oxidoreductase chain 5: ND5 (804879); NADH-ubiquinone oxidoreductase chain 6: ND6 (804886); NADH dehydrogenase (ubiquinone) Fe-S protein 1: ndufs1 (108272721); NADH dehydrogenase (ubiquinone) Fe-S protein 2: ndufs2 (108267761); NADH dehydrogenase (ubiquinone) Fe-S protein 3: ndufs3 (100528974); NADH dehydrogenase (ubiquinone) Fe-S protein 7: ndufs7 (100528544); NADH dehydrogenase (ubiquinone) Fe-S protein 8: ndufs8a (108262801); NADH dehydrogenase (ubiquinone) flavoprotein 1: ndufv1 (108273250); NADH dehydrogenase (ubiquinone) flavoprotein 2: ndufv2 (100528938).
Ubiquinone + Succinate <=> Ubiquinol + Fumarate (R13223, EC 1.3.5.1). Catalysed by succinate dehydrogenase (ubiquinone) flavoprotein subunit: sdha; succinate dehydrogenase (ubiquinone) iron-sulfur subunit: sdhb.

Other genes on the map
uqcrfs1 (108259670): cytochrome b-c1 complex subunit Rieske, mitochondrial [K00411; EC 7.1.1.8]
124627937: cytochrome b-c1 complex subunit Rieske, mitochondrial isoform X1 [K00411; EC 7.1.1.8]
CYTB (804887): cytochrome b [K00412]
uqcrc1 (108272120): cytochrome b-c1 complex subunit 1, mitochondrial [K00414]
uqcrc2b (108274277): cytochrome b-c1 complex subunit 2, mitochondrial [K00415]
uqcrb (108257237): ubiquinol-cytochrome c reductase subunit 7 [K00417]
uqcrq (108268827): ubiquinol-cytochrome c reductase subunit 8 [K00418]
uqcr10 (108278689): ubiquinol-cytochrome c reductase subunit 9 [K00419]
uqcr11 (108280490): ubiquinol-cytochrome c reductase subunit 10 [K00420]
ppa1b (100528434): inorganic pyrophosphatase [K01507; EC 3.6.1.1]
ppa2 (108263793): inorganic pyrophosphatase 2, mitochondrial [K01507; EC 3.6.1.1]
ppa1a (108273562): inorganic pyrophosphatase 2, mitochondrial [K01507; EC 3.6.1.1]
108256310: potassium-transporting ATPase alpha chain 1 [K01542; EC 7.2.2.19]
108259063: potassium-transporting ATPase subunit beta [K01543; EC 7.2.2.19]
ATP8 (804876): ATP synthase F0 subunit 8 [K02125]
ATP6 (804877): ATP synthase F0 subunit 6 [K02126]
atp5pb (100528682): F-type H+-transporting ATPase subunit b [K02127]
atp5mc1 (108256653): F-type H+-transporting ATPase subunit c [K02128]
atp5mc3a (108266717): F-type H+-transporting ATPase subunit c [K02128]
atp5mc3b (108273318): F-type H+-transporting ATPase subunit c [K02128]
atp5meb (100528332): F-type H+-transporting ATPase subunit e [K02129]
atp5mf (100528800): F-type H+-transporting ATPase subunit f [K02130]
atp5pf (100528345): F-type H+-transporting ATPase subunit 6 [K02131]
atp5f1a (108278821): F-type H+-transporting ATPase subunit alpha [K02132]
atp5f1b (108270785): ATP synthase subunit beta, mitochondrial [K02133; EC 7.1.2.2]
atp5f1d (108271023): F-type H+-transporting ATPase subunit delta [K02134]
atp5f1e (108272602): F-type H+-transporting ATPase subunit epsilon [K02135]
atp5f1c (100528209): F-type H+-transporting ATPase subunit gamma [K02136]
atp5po (108267024): F-type H+-transporting ATPase subunit O [K02137]
atp5pd (100528553): F-type H+-transporting ATPase subunit d [K02138]
atp5mg (100528741): F-type H+-transporting ATPase subunit g [K02140]
atp6v1h (100304945): V-type proton ATPase subunit H isoform X1 [K02144]
atp6v1ab (108256618): V-type proton ATPase catalytic subunit A [K02145; EC 7.1.2.2]
atp6v0d1 (108259644): V-type H+-transporting ATPase subunit d [K02146]
atp6v1b2a (108270233): V-type proton ATPase subunit B, kidney isoform [K02147]
atp6v1b2b (108277294): V-type proton ATPase subunit B, brain isoform [K02147]
atp6v1c1a (108256700): V-type proton ATPase subunit C 1-A isoform X1 [K02148]
atp6v1c2 (108269976): V-type proton ATPase subunit C 1-B [K02148]
atp6v1c1b (108273274): V-type proton ATPase subunit C 1-B [K02148]
atp6v1d (100528211): V-type proton ATPase subunit D [K02149]
atp6v1e1b (100528265): V-type proton ATPase subunit E 1 [K02150]
atp6v1e1a (108269194): V-type proton ATPase subunit E 1a [K02150]
atp6v1f (108279552): V-type proton ATPase subunit F [K02151]
atp6v1g1 (108259956): V-type proton ATPase subunit G 1 [K02152]
atp6v0e1 (100528212): V-type H+-transporting ATPase subunit e [K02153]
atp6v0e2 (108280382): V-type H+-transporting ATPase subunit e [K02153]
atp6v0a2b (108255708): V-type proton ATPase 116 kDa subunit a isoform X1 [K02154]
atp6v0a1a (108255723): V-type proton ATPase 116 kDa subunit a isoform X1 [K02154]
si:ch73-173p19.2 (108256301): V-type proton ATPase 116 kDa subunit a 1 isoform X1 [K02154]
atp6v0a1b (108256678): V-type proton ATPase 116 kDa subunit a isoform X1 [K02154]
tcirg1b (108268578): T cell immune regulator 1, ATPase H+ transporting V0 subunit a3b [K02154]
atp6v0a2a (108277010): V-type proton ATPase 116 kDa subunit a 2 [K02154]
atp6v0ca (100529022): V-type H+-transporting ATPase 16kDa proteolipid subunit [K02155]
atp6v0cb (108272073): V-type H+-transporting ATPase 16kDa proteolipid subunit [K02155]
COX1 (804884): cytochrome c oxidase subunit I [K02256; EC 7.1.1.9]
cox10 (108274223): protoheme IX farnesyltransferase, mitochondrial isoform X1 [K02257; EC 2.5.1.141]
cox11 (108273989): cytochrome c oxidase assembly protein COX11, mitochondrial isoform X1 [K02258]
cox15 (108260879): cytochrome c oxidase assembly protein COX15 homolog isoform X1 [K02259; EC 1.17.99.9]
108266537: cytochrome c oxidase copper chaperone [K02260]
COX2 (804875): cytochrome c oxidase subunit II [K02261]
COX3 (804885): cytochrome c oxidase subunit III [K02262]
108264777: cytochrome c oxidase subunit 5A, mitochondrial [K02264]
108275329: cytochrome c oxidase subunit 5A, mitochondrial [K02264]
zgc:86599 (108276884): cytochrome c oxidase subunit 5b [K02265]
108264941: cytochrome c oxidase subunit 6A, mitochondrial [K02266]
108272167: cytochrome c oxidase subunit 6c [K02268]
108269438: cytochrome c oxidase subunit 7A2, mitochondrial [K02270]
cox7a1 (108277503): cytochrome c oxidase subunit 7A2, mitochondrial [K02270]
108279231: cytochrome c oxidase subunit 7b [K02271]
128628955: cytochrome c oxidase subunit 7c [K02272]
si:dkey-85n7.8 (108257834): cytochrome c oxidase subunit 8 [K02273]
108268664: cytochrome c oxidase subunit 8 [K02273]
108278570: cytochrome c oxidase subunit 8 [K02273]
atp6v0b (108267381): V-type H+-transporting ATPase 21kDa proteolipid subunit [K03661]
atp6ap1b (108275744): V-type H+-transporting ATPase S1 subunit [K03662]
atp6ap1a (108276329): V-type H+-transporting ATPase S1 subunit [K03662]
ndufs4 (108256051): NADH dehydrogenase (ubiquinone) Fe-S protein 4 [K03937]
ndufs5 (100528764): NADH dehydrogenase (ubiquinone) Fe-S protein 5 [K03938]
ndufs6 (100528936): NADH dehydrogenase (ubiquinone) Fe-S protein 6 [K03939]
ndufv3 (108266682): NADH dehydrogenase (ubiquinone) flavoprotein 3 [K03944]
ndufa1 (108269237): NADH dehydrogenase (ubiquinone) 1 alpha subcomplex subunit 1 [K03945]
ndufa2 (100528615): NADH dehydrogenase (ubiquinone) 1 alpha subcomplex subunit 2 [K03946]
ndufa3 (108264190): NADH dehydrogenase (ubiquinone) 1 alpha subcomplex subunit 3 [K03947]
coxfa4b (100528318): NADH dehydrogenase (ubiquinone) 1 alpha subcomplex subunit 4 [K03948]
coxfa4a (108260900): NADH dehydrogenase (ubiquinone) 1 alpha subcomplex subunit 4 [K03948]
ndufa4l2a (108265249): NADH dehydrogenase (ubiquinone) 1 alpha subcomplex subunit 4 [K03948]
ndufa5 (108280095): NADH dehydrogenase (ubiquinone) 1 alpha subcomplex subunit 5 [K03949]
ndufa6 (108272512): NADH dehydrogenase (ubiquinone) 1 alpha subcomplex subunit 6 [K03950]
ndufa7 (108265061): NADH dehydrogenase (ubiquinone) 1 alpha subcomplex subunit 7 [K03951]
ndufa8 (108276992): NADH dehydrogenase (ubiquinone) 1 alpha subcomplex subunit 8 [K03952]
ndufa9a (100528121): NADH dehydrogenase (ubiquinone) 1 alpha subcomplex subunit 9 [K03953]
ndufa10 (108266833): NADH dehydrogenase (ubiquinone) 1 alpha subcomplex subunit 10 [K03954]
ndufab1b (108258021): NADH dehydrogenase (ubiquinone) 1 alpha/beta subcomplex 1, acyl-carrier protein [K03955]
ndufab1a (108258669): NADH dehydrogenase (ubiquinone) 1 alpha/beta subcomplex 1, acyl-carrier protein [K03955]
ndufa11 (100529023): NADH dehydrogenase (ubiquinone) 1 alpha subcomplex subunit 11 [K03956]
108257726: NADH dehydrogenase (ubiquinone) 1 beta subcomplex subunit 1 [K03957]
ndufb2 (100528777): NADH dehydrogenase (ubiquinone) 1 beta subcomplex subunit 2 [K03958]
ndufb3 (108267052): NADH dehydrogenase (ubiquinone) 1 beta subcomplex subunit 3 [K03959]
ndufb4 (100528912): NADH dehydrogenase (ubiquinone) 1 beta subcomplex subunit 4 [K03960]
ndufb5 (100528387): NADH dehydrogenase (ubiquinone) 1 beta subcomplex subunit 5 [K03961]
ndufb6 (100528346): NADH dehydrogenase (ubiquinone) 1 beta subcomplex subunit 6 [K03962]
ndufb7 (108258468): NADH dehydrogenase (ubiquinone) 1 beta subcomplex subunit 7 [K03963]
ndufb8 (100528669): NADH dehydrogenase (ubiquinone) 1 beta subcomplex subunit 8 [K03964]
ndufb9 (108275181): NADH dehydrogenase (ubiquinone) 1 beta subcomplex subunit 9 [K03965]
ndufb10 (100528969): NADH dehydrogenase (ubiquinone) 1 beta subcomplex subunit 10 [K03966]
ndufc1 (108268603): NADH dehydrogenase (ubiquinone) 1 subunit C1 [K03967]
ndufc2 (100528555): NADH dehydrogenase (ubiquinone) 1 subunit C2 [K03968]
108273362: cytochrome c [K08738]
ndufb11 (108265464): NADH dehydrogenase (ubiquinone) 1 beta subcomplex subunit 11 [K11351]
ndufa12 (108279725): NADH dehydrogenase (ubiquinone) 1 alpha subcomplex subunit 12 [K11352]
ndufa13 (100528792): NADH dehydrogenase (ubiquinone) 1 alpha subcomplex subunit 13 [K11353]
lhpp (108273623): phospholysine phosphohistidine inorganic pyrophosphate phosphatase isoform X1 [K11725; EC 3.6.1.1, 3.1.3.-]

The pathway described above: Oxidative phosphorylation - Ictalurus punctatus (channel catfish)
KEGG pathway ipu00190
Class: Metabolism > Energy metabolism

Modules complete in this genome
NADH:ubiquinone oxidoreductase, mitochondria (M00142)
NADH dehydrogenase (ubiquinone) Fe-S protein/flavoprotein complex, mitochondria (M00143)
NADH dehydrogenase (ubiquinone) 1 alpha subcomplex (M00146)
NADH dehydrogenase (ubiquinone) 1 beta subcomplex (M00147)
Succinate dehydrogenase (ubiquinone) (M00148)
Cytochrome bc1 complex respiratory unit (M00151)
F-type ATPase, eukaryotes (M00158)
V-type ATPase, eukaryotes (M00160)
